Thiamine metabolism in Xenopus laevis
Subsystem of Path2Models BMID000000140919, a genome-scale metabolic model of Xenopus laevis. It holds 2 reactions and 1 gene.
The model assigns no subsystems; reactions are grouped by the KEGG pathway of their KEGG reaction, so a group may be only a fragment of its pathway. Arrows are two-way because the pipeline did not curate directions.

reaction | equation | compartment | EC | gene rule | PMID
ATP:thiamine-diphosphate phosphotransferase | Thiamin triphosphate + ADP <-> ATP + Thiamine diphosphate | intracellular | 2.7.4.15, 2.7.6.2 | thtpa.S | -
Thiamin-triphosphate phosphohydrolase | Thiamin triphosphate + H2O <-> H(+) + Thiamine diphosphate + phosphate | intracellular | 3.6.1.28 | thtpa.S | -